L-isoleucine biosynthesis in Oceanispirochaeta crateris

Class: Amino-acid biosynthesis. Proteins placed by automatic annotation (unreviewed entries).

Sub-pathway: 2-oxobutanoate from L-threonine
Step 1 of 1: L-serine ammonia-lyase (EC 4.3.1.17). Genes: EXM22_07640 (A0A5C1QK56)
  L-serine = pyruvate + NH4(+) [RHEA:19169]

Sub-pathway: 2-oxobutanoate from pyruvate
Step 1 of 3: (R)-citramalate synthase (EC 2.3.3.21). Genes: EXM22_07125 (A0A5C1QLD5)
  pyruvate + acetyl-CoA + H2O = (3R)-citramalate + CoA + H(+) [RHEA:19045]

Sub-pathway: L-isoleucine from 2-oxobutanoate
Step 1 of 4: acetolactate synthase (EC 2.2.1.6). Genes: ilvN (EXM22_03780, A0A5C1QJH7), ilvB (EXM22_07390, A0A5C1QJQ5), ilvN (EXM22_07385, A0A5C1QLI1)
  2 pyruvate + H(+) = (2S)-2-acetolactate + CO2 [RHEA:25249]
Step 2 of 4: ketol-acid reductoisomerase (NADP(+)) (EC 1.1.1.86); ketol-acid reductoisomerase [NAD(P)(+)] (EC 1.1.1.383). Genes: ilvC (EXM22_15235, A0A5C1QV19)
  (2R)-2,3-dihydroxy-3-methylbutanoate + NADP(+) = (2S)-2-acetolactate + NADPH + H(+) [RHEA:22068]
  (2R,3R)-2,3-dihydroxy-3-methylpentanoate + NADP(+) = (S)-2-ethyl-2-hydroxy-3-oxobutanoate + NADPH + H(+) [RHEA:13493]
Step 3 of 4: dihydroxy-acid dehydratase (EC 4.2.1.9). Genes: ilvD (EXM22_10525, A0A5C1QPA5)
  (2R)-2,3-dihydroxy-3-methylbutanoate = 3-methyl-2-oxobutanoate + H2O [RHEA:24809]
  (2R,3R)-2,3-dihydroxy-3-methylpentanoate = (S)-3-methyl-2-oxopentanoate + H2O [RHEA:27694]
